Organism: Cephaloticoccus primus. Proteins placed by automatic annotation (unreviewed entries).

Sub-pathway: glycine from L-serine
Step 1 of 1: glycine hydroxymethyltransferase (EC 2.1.2.1). Genes: glyA (AXK11_06895, A0A139SKL6)
  (6R)-5,10-methylene-5,6,7,8-tetrahydrofolate + glycine + H2O = (6S)-5,6,7,8-tetrahydrofolate + L-serine [RHEA:15481]

Pathway: glycine biosynthesis (amino-acid biosynthesis) in Cephaloticoccus primus.
